N(7)-methylguanine-tRNA biosynthesis in Limimaricola soesokkakensis

Class: tRNA modification. Proteins placed by automatic annotation (unreviewed entries).

Member: tRNA (guanine(46)-N(7))-methyltransferase (EC 2.1.1.33). Genes: trmB (CLV79_109115, A0A1X6ZQR7)
  guanosine(46) in tRNA + S-adenosyl-L-methionine = N(7)-methylguanosine(46) in tRNA + S-adenosyl-L-homocysteine [RHEA:42708]
